Vesicle trafficking > endocytic trafficking > clathrin-independent machinery
Marchantia polymorpha, MapMan bin assignment (MapMan store resource 538)

Identifier: 22.3.4
Parent bin: Vesicle trafficking > endocytic trafficking
Child terms with annotated genes: Vesicle trafficking > endocytic trafficking > clathrin-independent machinery > adapter protein (Flotillin) (2)

Vesicle trafficking > endocytic trafficking > clathrin-independent machinery > adapter protein (Flotillin) (2):
- mapoly0085s0003
- mapoly0085s0004
